MapMan bin: Cell division > DNA replication > organelle machinery > DNA polymerase (POP)
Species: Beta vulgaris subsp. vulgaris
Database: MapMan bin assignment (MapMan store resource 534)
Identifier: 13.1.6.1
Parent bin: Cell division > DNA replication > organelle machinery

Genes assigned to this bin (1):
- bv3_062870_cwiw
